Organism: Devosia riboflavina. Proteins placed by automatic annotation (unreviewed entries).

Member: glucuronate isomerase (EC 5.3.1.12). Genes: JP75_11140 (A0A087M212)
  D-glucuronate = D-fructuronate [RHEA:13049]
Member: mannonate dehydratase (EC 4.2.1.8). Genes: uxuA (JP75_14675, A0A087M0M4), JP75_10420 (A0A087M339)
  D-mannonate = 2-dehydro-3-deoxy-D-gluconate + H2O [RHEA:20097]

Pathway: pentose and glucuronate interconversion (carbohydrate metabolism) in Devosia riboflavina.
